Flp/Tad pili in Natronomonas pharaonis DSM 2160

Genome GCF_000026045.1 (Euryarchaeota); 1 of 12 orthologous groups present.

- TadB, Flp/Tad pilus assembly platform protein TadB (COG4965): NP_RS12820 (WP_232503975.1, 565 aa)
Not found in this genome: CpaA (COG4960), CpaB (COG3745), CpaC (COG4964), CpaE (COG4963), CpaF (COG4962), Flp (COG3847), RcpB (COG6008), TadC (COG2064), TadD (COG5010), TadE (COG4961), TadF (COG6007)
